Gut microbiome atlas model msp_1016: Chloroalkane and chloroalkene degradation
Organism: unclassified Oscillospiraceae (metagenomic species pangenome msp_1016)
3 reactions.
The model file names no subsystems; reactions are grouped by the subsystem or pathway that their identifiers have in BiGG, VMH, KEGG or MetaCyc, so a group may be only a fragment of its pathway.

- H2O + Dutch liquid ⇌ H+ + Cl- + 2-Chloroethanol in the cytosol. 1,2-Dichloroethane halidohydrolase (EC 3.8.1.5), no gene assigned.
- H2O + trans-1,3-Dichloropropene ⇌ H+ + Cl- + trans-3-Chloro-2-propene-1-ol in the cytosol. trans-1,3-Dichloropropene chlorohydrolase (EC 3.8.1.5), no gene assigned.
- H2O + cis-1,3-Dichloropropene ⇌ H+ + Cl- + cis-3-Chloro-2-propene-1-ol in the cytosol. cis-1,3-Dichloropropene chlorohydrolase (EC 3.8.1.5), no gene assigned.